MapMan bin: Protein biosynthesis > ribosome biogenesis > rRNA biosynthesis > ITS2 rRNA removal > rRNA processing factor (APUM24)
Species: Lolium perenne
Database: MapMan bin assignment (PLAZA 5.0)
Identifier: 17.1.1.9.3
Parent bin: Protein biosynthesis > ribosome biogenesis > rRNA biosynthesis > ITS2 rRNA removal

Genes assigned to this bin (1):
- V3.Lp_chr4_0G2158
